Organism: Callithrix jacchus. Proteins placed by automatic annotation (unreviewed entries).

Sub-pathway: CTP from UDP
Step 2 of 2: CTP synthase (glutamine hydrolyzing) (EC 6.3.4.2). Genes: CTPS1 (F6SKL8), CTPS2 (F7CKK2)
  UTP + L-glutamine + ATP + H2O = CTP + L-glutamate + ADP + phosphate + 2 H(+) [RHEA:26426]

Not placed at a step:
Other members. Genes: CTPS2 (U3CSB7), CTPS1 (U3FUT7)

Pathway: CTP biosynthesis via de novo pathway (pyrimidine metabolism) in Callithrix jacchus.
